Trehalose biosynthesis in Natrinema pellirubrum DSM 15624

Class: Glycan biosynthesis. Proteins placed by automatic annotation (unreviewed entries).

Member: trehalose-phosphatase (EC 3.1.3.12). Genes: C488_01659 (L0JLC1)
  alpha,alpha-trehalose 6-phosphate + H2O = alpha,alpha-trehalose + phosphate [RHEA:23420]
